Pathway: Amino sugar and nucleotide sugar metabolism - Arthrobacter polaris
KEGG pathway apoa00520
Organism: Arthrobacter polaris (Prokaryotes > Bacteria > Actinomycetota > Arthrobacter)
The steps and any description are KEGG's general ones. This genome's genes are matched to them by orthology.
Only part of this genome's gene assignments is listed here.
Class: Metabolism > Glycan biosynthesis and metabolism

[UDP-Glc biosynthesis, Glc => UDP-Glc (module M00549, complete in this genome)]
1) alpha-D-Glucose => alpha-D-Glucose 6-phosphate. ATP + alpha-D-Glucose <=> ADP + alpha-D-Glucose 6-phosphate (R01786, EC 2.7.1.2). Catalysed by glucokinase: J0916_00705, J0916_03070, J0916_04475, J0916_16495. Alternatively: Polyphosphate + alpha-D-Glucose <=> Polyphosphate + alpha-D-Glucose 6-phosphate (R02189, EC 2.7.1.63). Catalysed by polyphosphate glucokinase: J0916_04640.
2) alpha-D-Glucose 6-phosphate <=> D-Glucose 1-phosphate. D-Glucose 1-phosphate <=> alpha-D-Glucose 6-phosphate (R00959, EC 5.4.2.2). Catalysed by phosphoglucomutase: J0916_14285.
3) D-Glucose 1-phosphate <=> UDP-glucose. UTP + D-Glucose 1-phosphate <=> Diphosphate + UDP-glucose (R00289, EC 2.7.7.9). Catalysed by UTP--glucose-1-phosphate uridylyltransferase: galU (J0916_02560), galU (J0916_11790).

[GDP-Man biosynthesis, Fru-6P => GDP-Man (module M01000, complete in this genome)]
1) D-Fructose 6-phosphate <=> D-Mannose 6-phosphate. D-Mannose 6-phosphate <=> D-Fructose 6-phosphate (R00772, EC 5.3.1.8). Catalysed by mannose-6-phosphate isomerase: manA (J0916_02245).
2) D-Mannose 6-phosphate <=> D-Mannose 1-phosphate (R01818, EC 5.4.2.8). Catalysed by phosphomannomutase: J0916_02645, J0916_16555.
3) D-Mannose 1-phosphate <=> GDP-mannose. GTP + D-Mannose 1-phosphate <=> Diphosphate + GDP-mannose (R00885, EC 2.7.7.13). Catalysed by mannose-1-phosphate guanylyltransferase: J0916_02000.

[UDP-Gal biosynthesis, Gal => UDP-Gal (module M00554, complete in this genome)]
1) alpha-D-Galactose => alpha-D-Galactose 1-phosphate. ATP + alpha-D-Galactose <=> ADP + alpha-D-Galactose 1-phosphate (R01092, EC 2.7.1.6). Catalysed by galactokinase: galK (J0916_02110).
2) alpha-D-Galactose 1-phosphate <=> UDP-alpha-D-galactose. UDP-glucose + alpha-D-Galactose 1-phosphate <=> D-Glucose 1-phosphate + UDP-alpha-D-galactose (R00955, EC 2.7.7.12). Catalysed by UDPglucose--hexose-1-phosphate uridylyltransferase: galT (J0916_02115).

[UDP-Galf biosynthesis, UDP-Glc => UDP-Galf (module M01004, complete in this genome)]
1) UDP-glucose <=> UDP-alpha-D-galactose (R00291, EC 5.1.3.2). Catalysed by UDP-glucose 4-epimerase: galE (J0916_10090).
2) UDP-alpha-D-galactose <=> UDP-alpha-D-galactofuranose (R00505, EC 5.4.99.9). Catalysed by UDP-galactopyranose mutase: glf (J0916_10160).

[UDP-MurNAc biosynthesis, Fru-6P => UDP-MurNAc (module M00995, partly present)]
1) D-Fructose 6-phosphate => D-Glucosamine 6-phosphate. Reaction R00768.
2) D-Glucosamine 6-phosphate <=> alpha-D-Glucosamine 1-phosphate. alpha-D-Glucosamine 1-phosphate <=> D-Glucosamine 6-phosphate (R02060, EC 5.4.2.10). Catalysed by phosphoglucosamine mutase: J0916_12045.
3) alpha-D-Glucosamine 1-phosphate => N-Acetyl-alpha-D-glucosamine 1-phosphate. Acetyl-CoA + alpha-D-Glucosamine 1-phosphate <=> CoA + N-Acetyl-alpha-D-glucosamine 1-phosphate (R05332, EC 2.3.1.157). Catalysed by bifunctional UDP-N-acetylglucosamine pyrophosphorylase / glucosamine-1-phosphate N-acetyltransferase: glmU (J0916_02415).
4) N-Acetyl-alpha-D-glucosamine 1-phosphate => UDP-N-acetyl-alpha-D-glucosamine. UTP + N-Acetyl-alpha-D-glucosamine 1-phosphate <=> Diphosphate + UDP-N-acetyl-alpha-D-glucosamine (R00416, EC 2.7.7.23). Catalysed by bifunctional UDP-N-acetylglucosamine pyrophosphorylase / glucosamine-1-phosphate N-acetyltransferase: glmU.
5) UDP-N-acetyl-alpha-D-glucosamine => UDP-N-acetyl-3-(1-carboxyvinyl)-D-glucosamine. Phosphoenolpyruvate + UDP-N-acetyl-alpha-D-glucosamine <=> UDP-N-acetyl-3-(1-carboxyvinyl)-D-glucosamine + Orthophosphate (R00660, EC 2.5.1.7). Catalysed by UDP-N-acetylglucosamine 1-carboxyvinyltransferase: murA (J0916_09055), J0916_15585.
6) UDP-N-acetyl-3-(1-carboxyvinyl)-D-glucosamine => UDP-N-acetylmuramate. UDP-N-acetylmuramate + NAD+ <=> UDP-N-acetyl-3-(1-carboxyvinyl)-D-glucosamine + NADH + H+ (R03191, EC 1.3.1.98). Catalysed by UDP-N-acetylmuramate dehydrogenase: J0916_12450. Alternatively: UDP-N-acetylmuramate + NADP+ <=> UDP-N-acetyl-3-(1-carboxyvinyl)-D-glucosamine + NADPH + H+ (R03192, EC 1.3.1.98). Catalysed by UDP-N-acetylmuramate dehydrogenase: J0916_12450.

[Further reactions]
- D-Glucosamine 6-phosphate => D-Fructose 6-phosphate. D-Glucosamine 6-phosphate + H2O <=> D-Fructose 6-phosphate + Ammonia (R00765, EC 3.5.99.6). Catalysed by glucosamine-6-phosphate deaminase: nagB (J0916_09515).
- UDP-N-acetyl-alpha-D-glucosamine <=> UDP-N-acetyl-D-mannosamine (R00420, EC 5.1.3.14). Catalysed by UDP-N-acetylglucosamine 2-epimerase (non-hydrolysing): wecB (J0916_10060).
- Chitin => N-Acetyl-D-glucosamine. Chitin + H2O <=> N-Acetyl-D-glucosamine + Chitin (R01206, EC 3.2.1.14). Catalysed by chitinase: J0916_15800, J0916_15805.
- N-Acetyl-D-mannosamine 6-phosphate <=> N-Acetyl-D-glucosamine 6-phosphate. N-Acetyl-D-glucosamine 6-phosphate <=> N-Acetyl-D-mannosamine 6-phosphate (R02087, EC 5.1.3.9). Catalysed by N-acylglucosamine-6-phosphate 2-epimerase: J0916_16490.
- N-Acetyl-D-glucosamine 6-phosphate => D-Glucosamine 6-phosphate. N-Acetyl-D-glucosamine 6-phosphate + H2O <=> D-Glucosamine 6-phosphate + Acetate (R02059, EC 3.5.1.25). Catalysed by N-acetylglucosamine-6-phosphate deacetylase: J0916_09560.
- N-Acetyl-D-glucosamine => N-Acetyl-D-glucosamine 6-phosphate. Protein N(pi)-phospho-L-histidine + N-Acetyl-D-glucosamine <=> Protein histidine + N-Acetyl-D-glucosamine 6-phosphate (R05199, EC 2.7.1.193). Catalysed by sugar PTS system EIIA component: J0916_11580.
- Chitin => Chitobiose. Chitin + H2O <=> Chitobiose + Chitin (R02334, EC 3.2.1.14). Catalysed by chitinase: J0916_15800, J0916_15805.
- Chitobiose => N-Acetyl-D-glucosamine. Chitobiose + H2O <=> 2 N-Acetyl-D-glucosamine (R00022, EC 3.2.1.52). Catalysed by beta-N-acetylhexosaminidase: J0916_09960, J0916_13195.
- N-Acetylmuramic acid 6-phosphate <=> N-Acetyl-D-glucosamine 6-phosphate. (R)-Lactate + N-Acetyl-D-glucosamine 6-phosphate <=> N-Acetylmuramic acid 6-phosphate + H2O (R08555, EC 4.2.1.126). Catalysed by N-acetylmuramic acid 6-phosphate etherase: murQ (J0916_01825).
- N-Acetylmuramate => N-Acetylmuramic acid 6-phosphate. N-Acetylmuramate + Protein N(pi)-phospho-L-histidine <=> N-Acetylmuramic acid 6-phosphate + Protein histidine (R08559, EC 2.7.1.192). Catalysed by sugar PTS system EIIA component: J0916_11580.
- alpha-D-Glucose 6-phosphate <=> beta-D-Fructose 6-phosphate (R02740, EC 5.3.1.9). Catalysed by glucose-6-phosphate isomerase: pgi (J0916_06015), J0916_06925.
- alpha-D-Glucose 6-phosphate <=> D-Fructose 6-phosphate (R13199, EC 5.3.1.9). Catalysed by glucose-6-phosphate isomerase: pgi, J0916_06925.
- D-Glucose 1-phosphate => dTDP-glucose. dTTP + D-Glucose 1-phosphate <=> Diphosphate + dTDP-glucose (R02328, EC 2.7.7.24). Catalysed by glucose-1-phosphate thymidylyltransferase: rfbA (J0916_10140).
- UDP-L-arabinose <=> UDP-L-arabinofuranose (R09009, EC 5.4.99.9). Catalysed by UDP-galactopyranose mutase: glf.
- D-Fructose => D-Fructose 6-phosphate. ATP + D-Fructose <=> ADP + D-Fructose 6-phosphate (R00760, EC 2.7.1.4). Catalysed by fructokinase: J0916_14325.
- D-Glucose => alpha-D-Glucose 6-phosphate. Protein N(pi)-phospho-L-histidine + D-Glucose <=> Protein histidine + alpha-D-Glucose 6-phosphate (R02738, EC 2.7.1.199). Catalysed by sugar PTS system EIIA component: J0916_11580; glucose PTS system EIICB or EIICBA component: J0916_11585.

[Modules complete in this genome]
- UDP-Glc biosynthesis, Glc => UDP-Glc (M00549)
- UDP-Gal biosynthesis, Gal => UDP-Gal (M00554)
- UDP-Galf biosynthesis, UDP-Glc => UDP-Galf (M01004)
- GDP-Man biosynthesis, Fru-6P => GDP-Man (M01000)
